# Caprolactam degradation - Delftia lacustris
KEGG pathway dla00930
Organism: Delftia lacustris (Prokaryotes > Bacteria > Betaproteobacteria > Delftia)
Genes are placed on KEGG's reference pathway by orthology. The organism may not use every step.
Class: Metabolism > Xenobiotics biodegradation and metabolism

Reactions
* epsilon-Caprolactone => 6-Hydroxyhexanoic acid. epsilon-Caprolactone + H2O <=> 6-Hydroxyhexanoic acid (R03751, EC 3.1.1.17). Catalysed by gluconolactonase: I6G47_03005, I6G47_12805.
* Adipyl-CoA => 5-Carboxy-2-pentenoyl-CoA. Adipyl-CoA + FAD <=> 5-Carboxy-2-pentenoyl-CoA + FADH2 (R06943, EC 1.3.99.-). Catalysed by acyl-CoA dehydrogenase: I6G47_18740, I6G47_22585.
* 5-Carboxy-2-pentenoyl-CoA => (3S)-3-Hydroxyadipyl-CoA. 5-Carboxy-2-pentenoyl-CoA + H2O <=> (3S)-3-Hydroxyadipyl-CoA (R06942, EC 4.2.1.17). Catalysed by enoyl-CoA hydratase: I6G47_16995.
